MapMan bin: Photosynthesis > photophosphorylation > photosystem II > PS-II complex
Species: Capsicum annuum
Database: MapMan bin assignment (PLAZA 5.0)
Identifier: 1.1.1.2
Parent bin: Photosynthesis > photophosphorylation > photosystem II
Child terms with annotated genes: Photosynthesis > photophosphorylation > photosystem II > PS-II complex > reaction center complex (44); Photosynthesis > photophosphorylation > photosystem II > PS-II complex > component PsbTn (1); Photosynthesis > photophosphorylation > photosystem II > PS-II complex > component PsbW (3); Photosynthesis > photophosphorylation > photosystem II > PS-II complex > component PsbX (5); Photosynthesis > photophosphorylation > photosystem II > PS-II complex > component PsbY (1); Photosynthesis > photophosphorylation > photosystem II > PS-II complex > component PsbZ (2); Photosynthesis > photophosphorylation > photosystem II > PS-II complex > oxygen-evolving center (OEC) extrinsic components (5); Photosynthesis > photophosphorylation > photosystem II > PS-II complex > component PsbH (9); Photosynthesis > photophosphorylation > photosystem II > PS-II complex > component PsbJ (2); Photosynthesis > photophosphorylation > photosystem II > PS-II complex > component PsbK (9); Photosynthesis > photophosphorylation > photosystem II > PS-II complex > component PsbL (1); Photosynthesis > photophosphorylation > photosystem II > PS-II complex > component PsbM (7); Photosynthesis > photophosphorylation > photosystem II > PS-II complex > component PsbR (1); Photosynthesis > photophosphorylation > photosystem II > PS-II complex > component PsbTc (2)

Photosynthesis > photophosphorylation > photosystem II > PS-II complex > reaction center complex (44):
CAN.G100.45, CAN.G1021.11, CAN.G1148.12, CAN.G1159.13, CAN.G1183.1, CAN.G1185.11, CAN.G1185.2, CAN.G1408.2, CAN.G1408.3, CAN.G1478.15, CAN.G1478.16, CAN.G1478.18, CAN.G1595.10, CAN.G1648.12, CAN.G169.14, CAN.G1693.7, CAN.G1738.11, CAN.G1738.5, CAN.G1739.6, CAN.G179.55, CAN.G1851.2, CAN.G187.13, CAN.G201.3, CAN.G204.4, CAN.G210.11,
CAN.G219.13, CAN.G219.15, CAN.G232.9, CAN.G3.23, CAN.G364.4, CAN.G386.10, CAN.G413.2, CAN.G43.4, CAN.G456.6, CAN.G5063.1, CAN.G511.2, CAN.G612.8, CAN.G679.9, CAN.G68.5, CAN.G741.21, CAN.G8358.1, CAN.G85.7, CAN.G877.7, CAN.G89.4

Photosynthesis > photophosphorylation > photosystem II > PS-II complex > component PsbTn (1):
- CAN.G821.8

Photosynthesis > photophosphorylation > photosystem II > PS-II complex > component PsbW (3):
CAN.G1712.2, CAN.G824.14, CAN.G771.15

Photosynthesis > photophosphorylation > photosystem II > PS-II complex > component PsbX (5):
- CAN.G148.15
- CAN.G1963.10
- CAN.G1963.8
- CAN.G1963.9
- CAN.G2920.1

Photosynthesis > photophosphorylation > photosystem II > PS-II complex > component PsbY (1):
CAN.G959.23

Photosynthesis > photophosphorylation > photosystem II > PS-II complex > component PsbZ (2):
- CAN.G201.1
- CAN.G679.8

Photosynthesis > photophosphorylation > photosystem II > PS-II complex > oxygen-evolving center (OEC) extrinsic components (5):
- CAN.G212.2
- CAN.G424.102
- CAN.G488.26
- CAN.G836.17
- CAN.G93.5

Photosynthesis > photophosphorylation > photosystem II > PS-II complex > component PsbH (9):
CAN.G129.14, CAN.G131.5, CAN.G1478.5, CAN.G1513.10, CAN.G1595.6, CAN.G2018.9, CAN.G219.32, CAN.G29.17, CAN.G648.1

Photosynthesis > photophosphorylation > photosystem II > PS-II complex > component PsbJ (2):
- CAN.G885.5
- CAN.G882.3

Photosynthesis > photophosphorylation > photosystem II > PS-II complex > component PsbK (9):
CAN.G1872.7, CAN.G210.10, CAN.G364.3, CAN.G43.5, CAN.G485.2, CAN.G612.7, CAN.G612.9, CAN.G68.4, CAN.G741.20

Photosynthesis > photophosphorylation > photosystem II > PS-II complex > component PsbL (1):
- CAN.G841.3

Photosynthesis > photophosphorylation > photosystem II > PS-II complex > component PsbM (7):
- CAN.G1318.11
- CAN.G1615.1
- CAN.G167.2
- CAN.G1859.2
- CAN.G511.3
- CAN.G750.1
- CAN.G886.6

Photosynthesis > photophosphorylation > photosystem II > PS-II complex > component PsbR (1):
CAN.G943.25

Photosynthesis > photophosphorylation > photosystem II > PS-II complex > component PsbTc (2):
CAN.G1513.8, CAN.G29.18
